Organism: Morganella morganii sub morganii KT, genome GCF_000286435.2 (Gammaproteobacteria); 12 of 14 orthologous groups of one pathway present.

- GlnS, Glutamyl-tRNA synthetase (COG0008; EC 6.1.1.17): MU9_RS05870 (WP_004235993.1, 300 aa), MU9_RS07135 (WP_004235622.1, 555 aa), MU9_RS14615 (WP_004240265.1, 471 aa)
  tRNA(Glu) + L-glutamate + ATP = L-glutamyl-tRNA(Glu) + AMP + diphosphate
- HemA, Glutamyl-tRNA reductase (COG0373; EC 1.2.1.70): MU9_RS10250 (WP_015422676.1, 420 aa)
  (S)-4-amino-5-oxopentanoate + tRNA(Glu) + NADP(+) = L-glutamyl-tRNA(Glu) + NADPH + H(+)
- HemL, Glutamate-1-semialdehyde aminotransferase (COG0001; EC 5.4.3.8): MU9_RS05950 (WP_004235976.1, 426 aa)
  (S)-4-amino-5-oxopentanoate = 5-aminolevulinate
- HemB, Delta-aminolevulinic acid dehydratase (porphobilinogen synthase) (COG0113; EC 4.2.1.24): MU9_RS10065 (WP_004237365.1, 324 aa)
  2 5-aminolevulinate = porphobilinogen + 2 H2O + H(+)
- HemC, Porphobilinogen deaminase (COG0181; EC 2.5.1.61): MU9_RS01210 (WP_015422323.1, 313 aa)
  4 porphobilinogen + H2O = hydroxymethylbilane + 4 NH4(+)
- HemD, Uroporphyrinogen-III synthase (COG1587; EC 4.2.1.75): MU9_RS01215 (WP_004234424.1, 245 aa)
  hydroxymethylbilane = uroporphyrinogen III + H2O
- HemE, Uroporphyrinogen-III decarboxylase (COG0407; EC 4.1.1.37): MU9_RS03675 (WP_004242275.1, 355 aa)
  uroporphyrinogen III + 4 H(+) = coproporphyrinogen III + 4 CO2
- HemF, Coproporphyrinogen III oxidase, oxygen-dependent (COG0408; EC 1.3.3.3): MU9_RS08895 (WP_004236910.1, 301 aa)
  coproporphyrinogen III + O2 + 2 H(+) = protoporphyrinogen IX + 2 CO2 + 2 H2O
- HemN, Coproporphyrinogen III oxidase, SAM-dependent (COG0635; EC 1.3.98.3): MU9_RS03160 (WP_004236583.1, 456 aa), MU9_RS06455 (WP_004237821.1, 376 aa)
  coproporphyrinogen III + 2 S-adenosyl-L-methionine = protoporphyrinogen IX + 2 5'-deoxyadenosine + 2 L-methionine + 2 CO2
- FldA, Protoporphyrinogen IX dehydrogenase (menaquionone) (COG0716; EC 1.3.5.3): MU9_RS02440 (WP_004240215.1, 147 aa), MU9_RS04840 (WP_004237216.1, 149 aa), MU9_RS07145 (WP_004235625.1, 176 aa), MU9_RS15345 (WP_004238332.1, 172 aa)
  protoporphyrinogen IX + 3 a quinone = protoporphyrin IX + 3 a quinol
- HemH, Protoheme ferro-lyase (ferrochelatase) (COG0276; EC 4.99.1.1): MU9_RS16330 (WP_004236487.1, 318 aa)
- CysG2, Siroheme synthase (precorrin-2 oxidase/ferrochelatase domain) (COG1648; EC 1.3.1.76): MU9_RS05315 (WP_225310093.1, 233 aa)
  precorrin-2 + NAD(+) = sirohydrochlorin + NADH + 2 H(+)
Not found in this genome: HemY (COG1232), HemJ (COG1981)

Pathway or system: Heme biosynthesis.
